A KEGG organism pathway
Organism: Zymomonas mobilis subsp. mobilis CP4 = NRRL B-14023 (Prokaryotes > Bacteria > Alphaproteobacteria > Zymomonas)
Genes are placed on KEGG's reference pathway by orthology. The organism may not use every step.

Reaction sequence 1
1) GTP => Formamidopyrimidine nucleoside triphosphate. GTP + H2O <=> Formamidopyrimidine nucleoside triphosphate (R00428, EC 3.5.4.16). Catalysed by GTP cyclohydrolase IA: ZCP4_0106.
2) Formamidopyrimidine nucleoside triphosphate => 2,5-Diaminopyrimidine nucleoside triphosphate. Formamidopyrimidine nucleoside triphosphate + H2O <=> 2,5-Diaminopyrimidine nucleoside triphosphate + Formate (R05046, EC 3.5.4.16). Catalysed by GTP cyclohydrolase IA: ZCP4_0106.
3) 2,5-Diaminopyrimidine nucleoside triphosphate <=> 2,5-Diamino-6-(5'-triphosphoryl-3',4'-trihydroxy-2'-oxopentyl)-amino-4-oxopyrimidine (R05048, EC 3.5.4.16). Catalysed by GTP cyclohydrolase IA: ZCP4_0106.
4) 2,5-Diamino-6-(5'-triphosphoryl-3',4'-trihydroxy-2'-oxopentyl)-amino-4-oxopyrimidine => 7,8-Dihydroneopterin 3'-triphosphate. 7,8-Dihydroneopterin 3'-triphosphate + H2O <=> 2,5-Diamino-6-(5'-triphosphoryl-3',4'-trihydroxy-2'-oxopentyl)-amino-4-oxopyrimidine (R04639, EC 3.5.4.16). Catalysed by GTP cyclohydrolase IA: ZCP4_0106.
5) 7,8-Dihydroneopterin 3'-triphosphate => 6-Carboxy-5,6,7,8-tetrahydropterin. 7,8-Dihydroneopterin 3'-triphosphate + H2O <=> 6-Carboxy-5,6,7,8-tetrahydropterin + Acetaldehyde + Triphosphate (R09959, EC 4.1.2.50). Catalysed by 6-pyruvoyltetrahydropterin/6-carboxytetrahydropterin synthase: ZCP4_0490.
6) 6-Carboxy-5,6,7,8-tetrahydropterin => 7-Carboxy-7-carbaguanine. 6-Carboxy-5,6,7,8-tetrahydropterin <=> 7-Carboxy-7-carbaguanine + Ammonia (R10002, EC 4.3.99.3). Catalysed by 7-carboxy-7-deazaguanine synthase: ZCP4_0051.
7) 7-Carboxy-7-carbaguanine => 7-Cyano-7-carbaguanine. 2 ATP + Ammonia + 7-Carboxy-7-carbaguanine <=> 2 AMP + 2 Diphosphate + 7-Cyano-7-carbaguanine (R09978, EC 6.3.4.20). Catalysed by 7-cyano-7-deazaguanine synthase: ZCP4_0295.
8) 7-Cyano-7-carbaguanine => 7-Aminomethyl-7-carbaguanine. 7-Aminomethyl-7-carbaguanine + 2 NADP+ <=> 7-Cyano-7-carbaguanine + 2 NADPH + 2 H+ (R07605, EC 1.7.1.13). Catalysed by 7-cyano-7-deazaguanine reductase: ZCP4_0938.

Reaction sequence 2 (genes listed for only part of it)
1) GTP => Formamidopyrimidine nucleoside triphosphate. Reaction R00428 (ZCP4_0106), as in step 1 of reaction sequence 1.
2) Formamidopyrimidine nucleoside triphosphate => 2,5-Diaminopyrimidine nucleoside triphosphate. Reaction R05046 (ZCP4_0106), as in step 2 of reaction sequence 1.
3) 2,5-Diaminopyrimidine nucleoside triphosphate => 2,5-Diamino-6-(5'-triphosphoryl-3',4'-trihydroxy-2'-oxopentyl)-amino-4-oxopyrimidine. Reaction R05048 (ZCP4_0106), as in step 3 of reaction sequence 1.
4) 2,5-Diamino-6-(5'-triphosphoryl-3',4'-trihydroxy-2'-oxopentyl)-amino-4-oxopyrimidine => 7,8-Dihydroneopterin 3'-triphosphate. Reaction R04639 (ZCP4_0106), as in step 4 of reaction sequence 1.
5) 7,8-Dihydroneopterin 3'-triphosphate => Dihydroneopterin phosphate. Reaction R04638. No gene is listed for this step.
6) Dihydroneopterin phosphate => 7,8-Dihydroneopterin. Reaction R04621. No gene is listed for this step.
7) 7,8-Dihydroneopterin => 6-(Hydroxymethyl)-7,8-dihydropterin. 7,8-Dihydroneopterin <=> Glycolaldehyde + 6-(Hydroxymethyl)-7,8-dihydropterin (R03504, EC 4.1.2.25). Catalysed by 7,8-dihydroneopterin aldolase/epimerase/oxygenase: ZCP4_0267.
8) 6-(Hydroxymethyl)-7,8-dihydropterin => 6-Hydroxymethyl-7,8-dihydropterin diphosphate. ATP + 6-(Hydroxymethyl)-7,8-dihydropterin <=> AMP + 6-Hydroxymethyl-7,8-dihydropterin diphosphate (R03503, EC 2.7.6.3). Catalysed by 2-amino-4-hydroxy-6-hydroxymethyldihydropteridine diphosphokinase: ZCP4_1513.
9) From the product of step 7: 6-(Hydroxymethyl)-7,8-dihydropterin => Dihydropteroate. 6-(Hydroxymethyl)-7,8-dihydropterin + 4-Aminobenzoate <=> Dihydropteroate + H2O (R03066, EC 2.5.1.15). Catalysed by dihydropteroate synthase: ZCP4_0313.
10) From the product of step 8: 6-Hydroxymethyl-7,8-dihydropterin diphosphate => Dihydropteroate. 6-Hydroxymethyl-7,8-dihydropterin diphosphate + 4-Aminobenzoate <=> Diphosphate + Dihydropteroate (R03067, EC 2.5.1.15). Catalysed by dihydropteroate synthase: ZCP4_0313.
11) Dihydropteroate => Dihydrofolate. ATP + Dihydropteroate + L-Glutamate <=> ADP + Orthophosphate + Dihydrofolate (R02237, EC 6.3.2.12, 6.3.2.17). Catalysed by dihydrofolate synthase / folylpolyglutamate synthase: ZCP4_0700.
12) Dihydrofolate <=> Tetrahydrofolate. Tetrahydrofolate + NAD+ <=> Dihydrofolate + NADH + H+ (R00936, EC 1.5.1.3). Catalysed by dihydrofolate reductase: ZCP4_0943. Alternatively: Tetrahydrofolate + NADP+ <=> Dihydrofolate + NADPH + H+ (R00939, EC 1.5.1.3). Catalysed by dihydrofolate reductase: ZCP4_0943.

Further reactions
* GTP => 2,5-Diamino-6-(5-phospho-D-ribosylamino)pyrimidin-4(3H)-one. GTP + 4 H2O <=> Formate + 2,5-Diamino-6-(5-phospho-D-ribosylamino)pyrimidin-4(3H)-one + 2 Orthophosphate (R00425, EC 3.5.4.25). Catalysed by GTP cyclohydrolase II: ZCP4_1464; 3,4-dihydroxy 2-butanone 4-phosphate synthase / GTP cyclohydrolase II: ZCP4_0809.
* 7,8-Dihydroneopterin 3'-triphosphate => 6-Pyruvoyltetrahydropterin. 7,8-Dihydroneopterin 3'-triphosphate <=> 6-Pyruvoyltetrahydropterin + Triphosphate (R04286, EC 4.2.3.12). Catalysed by 6-pyruvoyltetrahydropterin/6-carboxytetrahydropterin synthase: ZCP4_0490.
* 7,8-Dihydroneopterin => 7,8-Dihydroxanthopterin. 7,8-Dihydroneopterin + Oxygen <=> 7,8-Dihydroxanthopterin + Formate + Glycolaldehyde (R11037, EC 1.13.11.81). Catalysed by 7,8-dihydroneopterin aldolase/epimerase/oxygenase: ZCP4_0267.
* 7,8-Dihydroneopterin <=> 7,8-Dihydromonapterin (R11073, EC 5.1.99.8). Catalysed by 7,8-dihydroneopterin aldolase/epimerase/oxygenase: ZCP4_0267.
* Dihydrofolate <=> Folate. Dihydrofolate + NAD+ <=> Folate + NADH + H+ (R02235, EC 1.5.1.3). Catalysed by dihydrofolate reductase: ZCP4_0943.
* Folate => Tetrahydrofolate. Tetrahydrofolate + 2 NAD+ <=> Folate + 2 NADH + 2 H+ (R00937, EC 1.5.1.3). Catalysed by dihydrofolate reductase: ZCP4_0943.
* Tetrahydrofolate <=> THF-L-glutamate. ATP + Tetrahydrofolate + L-Glutamate <=> ADP + Orthophosphate + THF-L-glutamate (R00942, EC 6.3.2.17). Catalysed by dihydrofolate synthase / folylpolyglutamate synthase: ZCP4_0700.
* Folate => Tetrahydrofolate. Tetrahydrofolate + 2 NADP+ <=> Folate + 2 NADPH + 2 H+ (R00940, EC 1.5.1.3). Catalysed by dihydrofolate reductase: ZCP4_0943.
* Dihydrofolate <=> Folate. Dihydrofolate + NADP+ <=> Folate + NADPH + H+ (R02236, EC 1.5.1.3). Catalysed by dihydrofolate reductase: ZCP4_0943.
* 7,8-Dihydrobiopterin => Tetrahydrobiopterin. Tetrahydrobiopterin + NADP+ <=> 7,8-Dihydrobiopterin + NADPH + H+ (R11765, EC 1.5.1.3). Catalysed by dihydrofolate reductase: ZCP4_0943.
* Chorismate => 4-Amino-4-deoxychorismate. Chorismate + L-Glutamine <=> 4-Amino-4-deoxychorismate + L-Glutamate (R01716, EC 2.6.1.85). Catalysed by para-aminobenzoate synthetase component II: ZCP4_1125; para-aminobenzoate synthetase component I: ZCP4_1126.
* 4-Amino-4-deoxychorismate => 4-Aminobenzoate. 4-Amino-4-deoxychorismate <=> 4-Aminobenzoate + Pyruvate (R05553, EC 4.1.3.38). Catalysed by 4-amino-4-deoxychorismate lyase: ZCP4_0927.
* THF-polyglutamate <=> THF-polyglutamate. ATP + THF-polyglutamate(n) + L-Glutamate <=> ADP + Orthophosphate + THF-polyglutamate(n+1) (R04241, EC 6.3.2.17). Catalysed by dihydrofolate synthase / folylpolyglutamate synthase: ZCP4_0700.

The pathway described above: Folate biosynthesis - Zymomonas mobilis subsp. mobilis CP4 = NRRL B-14023
KEGG pathway zmi00790
Class: Metabolism > Metabolism of cofactors and vitamins

Modules complete in this genome
* PreQ1 biosynthesis, GTP => 7-Aminomethyl-7-deazaguanine (M00988)
